Sphingolipid metabolism in Glaciecola sp. (strain 4H-3-7+YE-5)
Subsystem of Path2Models BMID000000140999, a genome-scale metabolic model of Glaciecola sp. (strain 4H-3-7+YE-5). It holds 4 reactions and 6 genes.
The model assigns no subsystems; reactions are grouped by the KEGG pathway of their KEGG reaction, so a group may be only a fragment of its pathway. Arrows are two-way because the pipeline did not curate directions.

1. Digalactosylceramide galactohydrolase, EC 3.2.1.22
   H2O + lactosyl-N-acylsphingosine ⇌ D-galactosyl-N-acylsphingosine + D-galactopyranose  (intracellular)
   Genes: Glaag_3678

2. Sulfatide sulfohydrolase, EC 3.1.6.1, 3.1.6.8
   2 H(+) + D-galactosyl-N-acylsphingosine + sulfate ⇌ galactosylceramide sulfate + H2O  (intracellular)
   Genes: Glaag_1693 or Glaag_3480

3. R06099, EC 3.2.1.23
   H2O + lactosyl-N-acylsphingosine ⇌ beta-D-glucosyl-(1<->1)-ceramide + D-galactopyranose  (intracellular)
   Genes: Glaag_0222 or Glaag_3498 or Glaag_3507

4. UDP-galactose:beta-D-glucosyl-(1<->1)-ceramide beta-1,4-galactosyltransferase, EC 2.4.1.274, 2.4.1.275
   H(+) + UDP + lactosyl-N-acylsphingosine ⇌ beta-D-glucosyl-(1<->1)-ceramide + UDP-alpha-D-galactose  (intracellular)
   Genes: Glaag_0222 or Glaag_3498 or Glaag_3507